MapMan bin: Vesicle trafficking > exocytic trafficking > exocytosis regulation > Exocyst-associated SCD complex > component SCD2
Species: Spirodela polyrhiza
Database: MapMan bin assignment (MapMan store resource 545)
Identifier: 22.4.2.1.2
Parent bin: Vesicle trafficking > exocytic trafficking > exocytosis regulation > Exocyst-associated SCD complex

Genes assigned to this bin (1):
- spipo4g0061800
